1-deoxy-D-xylulose 5-phosphate biosynthesis in Halomonas icarae

Class: Metabolic intermediate biosynthesis. Proteins placed by automatic annotation (unreviewed entries).

Sub-pathway: 1-deoxy-D-xylulose 5-phosphate from D-glyceraldehyde 3-phosphate and pyruvate
Step 1 of 1: 1-deoxy-D-xylulose-5-phosphate synthase (EC 2.2.1.7). Genes: dxs (GRB80_15440, A0A7X4W1K8)
  D-glyceraldehyde 3-phosphate + pyruvate + H(+) = 1-deoxy-D-xylulose 5-phosphate + CO2 [RHEA:12605]
